Mycolic acid biosynthesis in Xylanimonas cellulosilytica DSM 15894

Class: Lipid metabolism. Proteins placed by automatic annotation (unreviewed entries).

Member: enoyl-[acyl-carrier-protein] reductase (NADH) (EC 1.3.1.9). Genes: Xcel_1417 (D1BRJ3)
  a 2,3-saturated acyl-[ACP] + NAD(+) = a (2E)-enoyl-[ACP] + NADH + H(+) [RHEA:10240]
